Pathway: Naphthalene degradation - Alkalimarinus sediminis
KEGG pathway asem00626
Organism: Alkalimarinus sediminis (Prokaryotes > Bacteria > other Gammaproteobacteria > Alkalimarinus)
Genes are placed on KEGG's reference pathway by orthology. The organism may not use every step.
Class: Metabolism > Xenobiotics biodegradation and metabolism

Reactions:
- 1-Hydroxymethylnaphthalene => 1-Naphthaldehyde. 1-Hydroxymethylnaphthalene + NAD+ <=> 1-Naphthaldehyde + NADH + H+ (R06917, EC 1.1.1.1). Catalysed by S-(hydroxymethyl)glutathione dehydrogenase / alcohol dehydrogenase: NNL22_06930.
- (2-Naphthyl)methanol => 2-Naphthaldehyde. (2-Naphthyl)methanol + NAD+ <=> 2-Naphthaldehyde + NADH + H+ (R06927, EC 1.1.1.1). Catalysed by S-(hydroxymethyl)glutathione dehydrogenase / alcohol dehydrogenase: NNL22_06930.
